Organism: Parabacteroides goldsteinii dnLKV18
Category: Metabolite Pathway / Metabolic
Propagated by homology from SMP0000810

Summary:
L-alanine is an essential component of proteins and peptidoglycan. The latter also contains about three molecules of D-alanine for every L-alanine. Only about 10 percent of the total alanine synthesized flows into peptidoglycan.There are at least 3 ways to begin the biosynthesis of alanine. The first method for alanine biosynthesis begins with L-cysteine produced from L-cysteine biosynthesis pathway. L-cysteine reacts with an [L-cysteine desulfurase] L-cysteine persulfide through a cysteine desulfurase resulting in a release of [L-cysteine desulfurase] l-cysteine persulfide and L-alanine. The second method starts with pyruvic acid reacting with L-glutamic acid through a glutamate-pyruvate aminotransferase resulting in a oxoglutaric acid and L-alanine. The third method starts with L-glutamic acid interacting with Alpha-ketoisovaleric acid through a valine transaminase resulting in an oxoglutaric acid and L-valine. L-valine reacts with pyruvic acid through a valine-pyruvate aminotransferase resulting Alpha-ketoisovaleric acid and L-alanine. This first step of the pathway, which can be catalyzed by either of two racemases (biosynthetic or catabolic), also serves an essential role in biosynthesis because its product, D-alanine, is an essential component of cell wall peptidoglycan (murein). D-alanine is metabolized by an ATP driven D-alanine ligase A and B resulting in D-alanyl-D-alanine. This product is incorporated into the peptidoglycan biosynthesis. L-alanine is metabolized with alanine racemase, either catabolic or metabolic resulting in a D-alanine. This compound reacts with water and a quinone through a D-amino acid dehydrogenase resulting in Pyruvic acid, hydroquinone and ammonium, thus entering the central metabolism and thereby can serve as a total source of carbon and energy. The role of the dadX racemase is degradative and dadX racemase can be induced by alanine and is subject to catabolite repression.

Reactions among these elements:
1. L-Cysteine + an [L-cysteine desulfurase] L-cysteine persulfide => an [L-cysteine desulfurase] L-cysteine persulfide + L-Alanine; enzyme: cysteine desulfurase

Proteins:
D-alanine--D-alanine ligase; Aminotransferase; Reductase; Cysteine desulfurase; Pyruvate dehydrogenase

Genes in the diagram:
C803_00063, C803_03288, C803_05708, C803_00168, C803_05203, C803_03105, C803_04210

Compounds and other labels in the diagram:
Adenosine diphosphate; Adenosine triphosphate; Ammonium; an [L-cysteine desulfurase] L-cysteine persulfide; D-Alanine; D-Alanyl-D-alanine; Hydroquinone; L-Alanine; L-Cysteine;  L-Glutamate; L-Glutamic acid; L-Valine; Oxoglutaric acid; Phosphate; Protein; Pyruvic acid; quinol; Quinone; Water; α-Ketoisovaleric acid

Pathway: L-Alanine Metabolism (SMP0490440)